Pathway: Pyrimidine metabolism - Acetobacter persici
KEGG pathway aper00240
Organism: Acetobacter persici (Prokaryotes > Bacteria > Alphaproteobacteria > Acetobacter)
The steps and any description are KEGG's general ones. This genome's genes are matched to them by orthology.
Class: Metabolism > Nucleotide metabolism

Pyrimidine ribonucleotide biosynthesis, UMP => UDP/UTP,CDP/CTP (module M00052, complete in this genome):
1. UMP <=> UDP. ATP + UMP <=> ADP + UDP (R00158, EC 2.7.4.22). Catalysed by uridylate kinase: pyrH (A0U91_04950).
2. UDP <=> UTP. ATP + UDP <=> ADP + UTP (R00156, EC 2.7.4.6). Catalysed by nucleoside-diphosphate kinase: ndk (A0U91_12185).
3. UTP => CTP. ATP + UTP + Ammonia <=> ADP + Orthophosphate + CTP (R00571, EC 6.3.4.2). Catalysed by CTP synthase: A0U91_01990. Alternatively: ATP + UTP + L-Glutamine + H2O <=> ADP + Orthophosphate + CTP + L-Glutamate (R00573, EC 6.3.4.2). Catalysed by CTP synthase: A0U91_01990.
4. CTP <=> CDP. ATP + CDP <=> ADP + CTP (R00570, EC 2.7.4.6). Catalysed by nucleoside-diphosphate kinase: ndk.

Deoxyribonucleotide biosynthesis, ADP/GDP/CDP/UDP => dATP/dGTP/dCTP/dUTP (module M00053, complete in this genome):
1. ADP => dADP. dADP + Thioredoxin disulfide + H2O <=> Thioredoxin + ADP (R02017, EC 1.17.4.1). Catalysed by ribonucleoside-diphosphate reductase alpha chain: A0U91_02880; ribonucleoside-diphosphate reductase beta chain: A0U91_02875.
2. dADP => dATP. ATP + dADP <=> ADP + dATP (R01137, EC 2.7.4.6). Catalysed by nucleoside-diphosphate kinase: ndk.
3. New starting compound: GDP => dGDP. dGDP + Thioredoxin disulfide + H2O <=> GDP + Thioredoxin (R02019, EC 1.17.4.1). Catalysed by ribonucleoside-diphosphate reductase alpha chain: A0U91_02880; ribonucleoside-diphosphate reductase beta chain: A0U91_02875.
4. dGDP => dGTP. ATP + dGDP <=> ADP + dGTP (R01857, EC 2.7.4.6). Catalysed by nucleoside-diphosphate kinase: ndk.
5. New starting compound: CDP => dCDP. dCDP + Thioredoxin disulfide + H2O <=> Thioredoxin + CDP (R02024, EC 1.17.4.1). Catalysed by ribonucleoside-diphosphate reductase alpha chain: A0U91_02880; ribonucleoside-diphosphate reductase beta chain: A0U91_02875.
6. dCDP <=> dCTP. ATP + dCDP <=> ADP + dCTP (R02326, EC 2.7.4.6). Catalysed by nucleoside-diphosphate kinase: ndk.
7. New starting compound: UDP => dUDP. dUDP + Thioredoxin disulfide + H2O <=> Thioredoxin + UDP (R02018, EC 1.17.4.1). Catalysed by ribonucleoside-diphosphate reductase alpha chain: A0U91_02880; ribonucleoside-diphosphate reductase beta chain: A0U91_02875.
8. dUDP <=> dUTP. ATP + dUDP <=> ADP + dUTP (R02331, EC 2.7.4.6). Catalysed by nucleoside-diphosphate kinase: ndk.

De novo pyrimidine biosynthesis, glutamine (+ PRPP) => UMP (module M00051, partly present):
1. L-Glutamine => Carbamoyl phosphate. Reaction R00575. No gene is listed for this step.
2. Carbamoyl phosphate => N-Carbamoyl-L-aspartate. Reaction R01397. No gene is listed for this step.
3. N-Carbamoyl-L-aspartate <=> (S)-Dihydroorotate. (S)-Dihydroorotate + H2O <=> N-Carbamoyl-L-aspartate (R01993, EC 3.5.2.3). Catalysed by dihydroorotase: A0U91_04295, A0U91_08135.
4. (S)-Dihydroorotate <=> Orotate. (S)-Dihydroorotate + Fumarate <=> Orotate + Succinate (R01867, EC 1.3.98.1). Catalysed by dihydroorotate dehydrogenase (fumarate): A0U91_00355. Alternatively: (S)-Dihydroorotate + Quinone <=> Orotate + Hydroquinone (R01868, EC 1.3.5.2). Catalysed by dihydroorotate dehydrogenase: A0U91_06705.
5. Orotate + 5-Phospho-alpha-D-ribose 1-diphosphate <=> Orotidine 5'-phosphate. Orotidine 5'-phosphate + Diphosphate <=> Orotate + 5-Phospho-alpha-D-ribose 1-diphosphate (R01870, EC 2.4.2.10). Catalysed by orotate phosphoribosyltransferase: A0U91_02855.
6. Orotidine 5'-phosphate => UMP. Orotidine 5'-phosphate <=> UMP + CO2 (R00965, EC 4.1.1.23). Catalysed by orotidine-5'-phosphate decarboxylase: A0U91_05565.

Pyrimidine deoxyribonucleotide biosynthesis, UDP => dTTP (module M00938, partly present):
1. UDP => dUDP. Reaction R02018 (A0U91_02880, A0U91_02875), as in step 7 of module M00053.
2. dUDP <=> dUTP. Reaction R02331 (ndk), as in step 8 of module M00053.
3. dUTP => dUMP. Reaction R02100. No gene is listed for this step.
4. dUMP => dTMP. 5,10-Methylenetetrahydrofolate + dUMP + NADPH + H+ <=> Tetrahydrofolate + dTMP + NADP+ (R06613, EC 2.1.1.148). Catalysed by thymidylate synthase (FAD): A0U91_07465, A0U91_16645.
5. dTMP => dTDP. ATP + dTMP <=> ADP + dTDP (R02094, EC 2.7.4.9). Catalysed by dTMP kinase: A0U91_02425, A0U91_15160.
6. dTDP <=> dTTP. ATP + dTDP <=> ADP + dTTP (R02093, EC 2.7.4.6). Catalysed by nucleoside-diphosphate kinase: ndk.

Further reactions:
3-Oxopropanoate => 3-Hydroxypropanoate. 3-Hydroxypropanoate + NADP+ <=> 3-Oxopropanoate + NADPH + H+ (R09289, EC 1.1.1.-). Catalysed by 3-hydroxypropanoate dehydrogenase: A0U91_08530; 3-hydroxy acid dehydrogenase / malonic semialdehyde reductase: A0U91_11415.
Uracil => UMP. UMP + Diphosphate <=> Uracil + 5-Phospho-alpha-D-ribose 1-diphosphate (R00966, EC 2.4.2.9). Catalysed by uracil phosphoribosyltransferase: A0U91_13080.
dUMP => dUDP. ATP + dUMP <=> ADP + dUDP (R02098, EC 2.7.4.9). Catalysed by dTMP kinase: A0U91_02425, A0U91_15160.
dTTP => dTMP. dTTP + H2O <=> dTMP + Diphosphate (R11323, EC 3.6.1.9, 3.6.1.-). Catalysed by nucleoside triphosphate diphosphatase: A0U91_06345; nucleoside triphosphate pyrophosphatase: A0U91_08445.
UTP => UMP. UTP + H2O <=> UMP + Diphosphate (R00662, EC 3.6.1.9, 3.6.1.-). Catalysed by nucleoside triphosphate diphosphatase: A0U91_06345; nucleoside triphosphate pyrophosphatase: A0U91_08445.
CTP => CMP. CTP + H2O <=> CMP + Diphosphate (R00515, EC 3.6.1.9, 3.6.1.-). Catalysed by nucleoside triphosphate diphosphatase: A0U91_06345; nucleoside triphosphate pyrophosphatase: A0U91_08445.
CMP <=> CDP. ATP + CMP <=> ADP + CDP (R00512, EC 2.7.4.25). Catalysed by CMP/dCMP kinase: A0U91_08750.
dCMP <=> dCDP. ATP + dCMP <=> ADP + dCDP (R01665, EC 2.7.4.25). Catalysed by CMP/dCMP kinase: A0U91_08750.
2'-Deoxy-5-hydroxymethylcytidine-5'-diphosphate => 2'-Deoxy-5-hydroxymethylcytidine-5'-triphosphate. 2'-Deoxy-5-hydroxymethylcytidine-5'-diphosphate + ATP <=> 2'-Deoxy-5-hydroxymethylcytidine-5'-triphosphate + ADP (R00139, EC 2.7.4.6). Catalysed by nucleoside-diphosphate kinase: ndk.
Deoxycytidine => Deoxyuridine. Deoxycytidine + H2O <=> Deoxyuridine + Ammonia (R02485, EC 3.5.4.5). Catalysed by cytidine deaminase: A0U91_09555.
dCTP => dUTP. dCTP + H2O <=> dUTP + Ammonia (R02325, EC 3.5.4.13). Catalysed by dCTP deaminase: dcd (A0U91_06080).
Cytidine => Uridine. Cytidine + H2O <=> Uridine + Ammonia (R01878, EC 3.5.4.5). Catalysed by cytidine deaminase: A0U91_09555.
2',3'-Cyclic UMP => 3'-UMP. 2',3'-Cyclic UMP + H2O <=> 3'-UMP (R03538, EC 3.1.4.16). Catalysed by 2',3'-cyclic-nucleotide 2'-phosphodiesterase: A0U91_06695.
2',3'-Cyclic CMP => 3'-CMP. 2',3'-Cyclic CMP + H2O <=> 3'-CMP (R03929, EC 3.1.4.16). Catalysed by 2',3'-cyclic-nucleotide 2'-phosphodiesterase: A0U91_06695.

Modules complete in this genome:
Pyrimidine ribonucleotide biosynthesis, UMP => UDP/UTP,CDP/CTP (M00052)
Deoxyribonucleotide biosynthesis, ADP/GDP/CDP/UDP => dATP/dGTP/dCTP/dUTP (M00053)
